GMP biosynthesis via salvage pathway in Neptunomonas concharum

Class: Purine metabolism. Proteins placed by automatic annotation (unreviewed entries).

Sub-pathway: GMP from guanine
Step 1 of 1: hypoxanthine phosphoribosyltransferase (EC 2.4.2.8); xanthine phosphoribosyltransferase (EC 2.4.2.22). Genes: gpt (F0U83_16870, A0A5P1RGK6)
  IMP + diphosphate = hypoxanthine + 5-phospho-alpha-D-ribose 1-diphosphate [RHEA:17973]
  GMP + diphosphate = guanine + 5-phospho-alpha-D-ribose 1-diphosphate [RHEA:25424]
  XMP + diphosphate = xanthine + 5-phospho-alpha-D-ribose 1-diphosphate [RHEA:10800]
